# Cellular respiration > glycolysis > cytosolic glycolysis > glyceraldehyde 3-phosphate dehydrogenase activities

Organism: Arabidopsis thaliana
Source: MapMan bin assignment (PLAZA 5.0)

Cellular respiration > glycolysis > cytosolic glycolysis > glyceraldehyde 3-phosphate dehydrogenase activities > NAD-dependent glyceraldehyde 3-phosphate dehydrogenase (2):
GAPC1, GAPC2

Cellular respiration > glycolysis > cytosolic glycolysis > glyceraldehyde 3-phosphate dehydrogenase activities > NADP-dependent glyceraldehyde 3-phosphate dehydrogenase (1):
- ALDH11A3 (aldehyde dehydrogenase 11A3)

Identifier: 2.1.1.4
Parent bin: Cellular respiration > glycolysis > cytosolic glycolysis
Child terms with annotated genes: Cellular respiration > glycolysis > cytosolic glycolysis > glyceraldehyde 3-phosphate dehydrogenase activities > NAD-dependent glyceraldehyde 3-phosphate dehydrogenase (2); Cellular respiration > glycolysis > cytosolic glycolysis > glyceraldehyde 3-phosphate dehydrogenase activities > NADP-dependent glyceraldehyde 3-phosphate dehydrogenase (1)
